MapMan bin: Solute transport > primary active transport > P-type ATPase superfamily > P5 family > P5-type cation-transporting ATPase (MIA)
Species: Solanum tuberosum
Database: MapMan bin assignment (PLAZA 5.0)
Identifier: 24.1.2.5.1
Parent bin: Solute transport > primary active transport > P-type ATPase superfamily > P5 family

Genes assigned to this bin (1):
- LOC102595993 (probable manganese-transporting ATPase PDR2)
